Organism: Actinidia chinensis
Source: MapMan bin assignment (PLAZA 5.0)

Sensing and signalling (6):
Actinidia00466 Actinidia04984 Actinidia12975 Actinidia14478 Actinidia26873 Actinidia36081

MapMan bin: External stimuli response > carbon dioxide
Identifier: 26.2
Parent bin: External stimuli response
Child terms with annotated genes: External stimuli response > carbon dioxide > sensing and signalling (6)
